Nitrotoluene degradation in Muribaculaceae bacterium sp7 (metagenomic species pangenome msp_0608)
Subsystem of Gut microbiome atlas model msp_0608, a genome-scale metabolic model of Muribaculaceae bacterium sp7 (metagenomic species pangenome msp_0608). It holds 3 reactions.
The model file names no subsystems; reactions are grouped by the subsystem or pathway that their identifiers have in BiGG, VMH, KEGG or MetaCyc, so a group may be only a fragment of its pathway.

1. rxn07804, EC 1.-.-.-
   2 NADPH + 2 H+ + Trinitrotoluene => H2O + 2 NADP + 4-Hydroxylamino-2,6-dinitrotoluene  (cytosol)

2. rxn07807, EC 1.-.-.-
   2 NADH + 2 H+ + Trinitrotoluene => H2O + 2 NAD + 4-Hydroxylamino-2,6-dinitrotoluene  (cytosol)

3. rxn07832, EC 1.-.-.-
   2 NADH + 2 H+ + Trinitrotoluene <=> H2O + 2 NAD + 2-Hydroxylamino-4,6-dinitrotoluene  (cytosol)